Amino acid metabolism > biosynthesis > aspartate family > aspartate-derived amino acids > isoleucine > threonine reactive imine intermediate deaminase (RidA)
Selaginella moellendorffii, MapMan bin assignment (PLAZA 5.0)

Identifier: 4.1.2.2.8.1
Parent bin: Amino acid metabolism > biosynthesis > aspartate family > aspartate-derived amino acids > isoleucine

Genes assigned to this bin (1):
- SMO144G0016
